A KEGG organism pathway
Organism: Labrus mixtus (cuckoo wrasse) (Eukaryotes > Animals > Fishes > other Teleostei)
Derived from the reference map by orthology, which does not show that the pathway is active here.

[Interactions and regulation (reference wiring, genes placed by orthology)]
  znf143b binds hcfc1a/132989592 [HCFC1].
  znf143b is linked to thap11 (relation type not given).
  hcfc1a/132989592 [HCFC1] induces expression of mmachc.
  mmab activates Cob(II)alamin by binding.
  Cobamide coenzyme activates mmut.
  Cobamide coenzyme binds mmaa.
  mmaa binds mmut.
  tcn2 binds Cyanocobalamin/Methylcobalamin/Cobamide coenzyme.
  tcn2 dissociates from Cyanocobalamin/Methylcobalamin/Cobamide coenzyme.
  Hydroxocobalamin/Cyanocobalamin/Methylcobalamin activates mmachc by binding.
  Cob(II)alamin binds mmadhca/mmadhcb.
  Cob(II)alamin activates mmadhca/mmadhcb by binding.
  mmadhca/mmadhcb changes state to Cob(II)alamin.
  [Methionine synthase]-cob(II)alamin activates mtrr by binding.

[Genes]
  mtr (132956000): (RefSeq) methionine synthase [K00548; EC 2.1.1.13]
  mtrr (132994439): (RefSeq) methionine synthase reductase [K00597; EC 1.16.1.8]
  mmab (132974981): (RefSeq) corrinoid adenosyltransferase [K00798; EC 2.5.1.17]
  mmut (132985218): (RefSeq) methylmalonyl-CoA mutase, mitochondrial [K01847; EC 5.4.99.2]
  abcd4 (132985021): (RefSeq) ATP-binding cassette sub-family D member 4 [K05678; EC 7.6.2.8]
  mmaa (132989602): GTPase [K07588; EC 3.6.5.-]
  prdx1 (132978882): (RefSeq) peroxiredoxin-1 [K13279; EC 1.11.1.24]
  prdx2 (132984821): (RefSeq) peroxiredoxin-2 [K13279; EC 1.11.1.24]
  lmbrd1 (132975196): LMBR1 domain-containing protein 1 [K14617]
  mmachc (132959365): (RefSeq) cyanocobalamin reductase / alkylcobalamin dealkylase [K14618; EC 1.16.1.6, 2.5.1.151]
  tcn2 (132974924): transcobalamin-2 [K14619]
  hcfc1a (132977689): host cell factor 1 [K14966]
  132989592: host cell factor 1 [K14966]
  znf143b (132972897): zinc finger protein 143/76 [K20828]
  thap11 (132980010): (RefSeq) THAP domain-containing protein 11 [K23211]
  mmadhca (132959525): cobalamin trafficking protein CblD [K26006]
  mmadhcb (132970497): cobalamin trafficking protein CblD [K26006]

This pathway is Cobalamin transport and metabolism - Labrus mixtus (cuckoo wrasse).
KEGG pathway lmix04980
Class: Organismal Systems > Digestive system
